AGORA2 Herbaspirillum huttiense NFYY 53159: NAD metabolism
Organism: Herbaspirillum huttiense NFYY 53159
16 reactions and 16 genes.
Reactions are grouped by the subsystem they have in other AGORA2 strains.

1. L-aspartate oxidase (ASPO1), EC 1.4.3.16
   L-aspartate + Water + O2 => Hydrogen peroxide + Ammonium + Oxaloacetate  (cytoplasm)
   Genes: Herbaspirillum_huttiense_NFYY_53159__.RAST.CDS.2401
   MetaNetX MNXR81763

2. L-aspartate oxidase (ASPO5), EC 1.4.3.16
   L-aspartate + Fumarate => proton + Iminoaspartate + Succinate  (cytoplasm)

3. quinolinate synthase (QULNS), EC 4.1.99.-
   Dihydroxyacetone phosphate + Iminoaspartate => 2 Water + hydrogenphosphate + quinolinate(2-)  (cytoplasm)
   Genes: Herbaspirillum_huttiense_NFYY_53159__.RAST.CDS.2707
   MetaNetX MNXR84092

4. Nicotinate-Nucleotide Diphosphorylase (Carboxylating) (NNDPR), EC 2.4.2.19
   2 proton + 5-Phospho-alpha-D-ribose 1-diphosphate + quinolinate(2-) => Carbon dioxide + Nicotinate D-ribonucleotide + Diphosphate  (cytoplasm)
   Genes: Herbaspirillum_huttiense_NFYY_53159__.RAST.CDS.2706
   Rhea 12736; KEGG R03348; MetaNetX MNXR101980

5. Nicotinate-Nucleotide Adenylyltransferase (NNATr), EC 2.7.7.1, 2.7.7.18
   ATP + proton + Nicotinate D-ribonucleotide => Deamino-NAD+ + Diphosphate  (cytoplasm)
   Genes: Herbaspirillum_huttiense_NFYY_53159__.RAST.CDS.3758
   Rhea 22863; KEGG R03005; MetaNetX MNXR101978

6. NAD synthase (nh3) (NADS1), EC 6.3.1.5, 6.3.5.1
   ATP + Deamino-NAD+ + Ammonium => AMP + proton + Nicotinamide adenine dinucleotide + Diphosphate  (cytoplasm)
   Genes: Herbaspirillum_huttiense_NFYY_53159__.RAST.CDS.2023 or Herbaspirillum_huttiense_NFYY_53159__.RAST.CDS.4968
   Rhea 21191; KEGG R00189; MetaNetX MNXR101897

7. NAD Synthase (Glutamine-Hydrolysing) (NADS2), EC 6.3.5.1
   ATP + Deamino-NAD+ + L-glutamine + Water => AMP + L-glutamate + proton + Nicotinamide adenine dinucleotide + Diphosphate  (cytoplasm)
   Genes: Herbaspirillum_huttiense_NFYY_53159__.RAST.CDS.2023 or Herbaspirillum_huttiense_NFYY_53159__.RAST.CDS.4968
   Rhea 24387; KEGG R00257; MetaNetX MNXR97678

8. Nicotinate-nucleotide dimethylbenzimidazole phosphoribosyltransferase (NNDMBRT), EC 2.4.2.21
   5,6-Dimethylbenzimidazole + Nicotinate D-ribonucleotide => N1-(5-Phospho-alpha-D-ribosyl)-5,6-dimethylbenzimidazole + proton + Nicotinate  (cytoplasm)
   Genes: Herbaspirillum_huttiense_NFYY_53159__.RAST.CDS.2079
   MetaNetX MNXR3837

9. NAPRTase (NAPRT), EC 2.4.2.11
   proton + Nicotinate + 5-Phospho-alpha-D-ribose 1-diphosphate => Nicotinate D-ribonucleotide + Diphosphate  (cytoplasm)
   Genes: Herbaspirillum_huttiense_NFYY_53159__.RAST.CDS.1720 or Herbaspirillum_huttiense_NFYY_53159__.RAST.CDS.4969
   MetaNetX MNXR101910

10. Nicotinate D-Ribonucleotide Phosphohydrolase (NT5C), EC 3.1.3.-, 3.1.3.5
   Water + Nicotinate D-ribonucleotide => Nicotinate D-ribonucleoside + hydrogenphosphate  (cytoplasm)
   Genes: Herbaspirillum_huttiense_NFYY_53159__.RAST.CDS.4515
   Rhea 30938; KEGG R03346; MetaNetX MNXR102027

11. L-aspartate oxidase (ASPO6), EC 1.4.3.16
   L-aspartate + O2 => Hydrogen peroxide + proton + Iminoaspartate  (cytoplasm)
   Genes: Herbaspirillum_huttiense_NFYY_53159__.RAST.CDS.2401
   MetaNetX MNXR81767

12. NAD Kinase (NADK), EC 2.7.1.23
   ATP + Nicotinamide adenine dinucleotide => ADP + proton + Nicotinamide adenine dinucleotide phosphate  (cytoplasm)
   Genes: Herbaspirillum_huttiense_NFYY_53159__.RAST.CDS.702
   Rhea 18632; KEGG R00104; MetaNetX MNXR101882

13. NAD kinase (dTTP) (NADK2), EC 2.7.1.23
   dTTP + Nicotinamide adenine dinucleotide => dTDP + proton + Nicotinamide adenine dinucleotide phosphate  (cytoplasm)
   Genes: Herbaspirillum_huttiense_NFYY_53159__.RAST.CDS.702
   MetaNetX MNXR94325

14. nicotinamide-nucleotide adenylyltransferase (NMNAT), EC 2.7.7.1, 2.7.7.18
   ATP + proton + NMN => Nicotinamide adenine dinucleotide + Diphosphate  (cytoplasm)
   Genes: Herbaspirillum_huttiense_NFYY_53159__.RAST.CDS.4967
   Rhea 21363; KEGG R00137; MetaNetX MNXR95841

15. nicotinamidase (NNAM), EC 3.5.1.19
   Water + Nicotinamide => Nicotinate + Ammonium  (cytoplasm)
   Genes: Herbaspirillum_huttiense_NFYY_53159__.RAST.CDS.4970
   MetaNetX MNXR83458

16. NAD(P) transhydrogenase (B-specific) (THD1), EC 1.6.1.1
   Nicotinamide adenine dinucleotide + Nicotinamide adenine dinucleotide phosphate - reduced <=> Nicotinamide adenine dinucleotide - reduced + Nicotinamide adenine dinucleotide phosphate  (cytoplasm)
   Genes: Herbaspirillum_huttiense_NFYY_53159__.RAST.CDS.791 or Herbaspirillum_huttiense_NFYY_53159__.RAST.CDS.793 or Herbaspirillum_huttiense_NFYY_53159__.RAST.CDS.794
   MetaNetX MNXR3771

Genes: Herbaspirillum_huttiense_NFYY_53159__.RAST.CDS.2401, Herbaspirillum_huttiense_NFYY_53159__.RAST.CDS.702, Herbaspirillum_huttiense_NFYY_53159__.RAST.CDS.2023, Herbaspirillum_huttiense_NFYY_53159__.RAST.CDS.4968, Herbaspirillum_huttiense_NFYY_53159__.RAST.CDS.1720, Herbaspirillum_huttiense_NFYY_53159__.RAST.CDS.4969, Herbaspirillum_huttiense_NFYY_53159__.RAST.CDS.4967, Herbaspirillum_huttiense_NFYY_53159__.RAST.CDS.4970, Herbaspirillum_huttiense_NFYY_53159__.RAST.CDS.3758, Herbaspirillum_huttiense_NFYY_53159__.RAST.CDS.2079, Herbaspirillum_huttiense_NFYY_53159__.RAST.CDS.2706, Herbaspirillum_huttiense_NFYY_53159__.RAST.CDS.4515, Herbaspirillum_huttiense_NFYY_53159__.RAST.CDS.2707, Herbaspirillum_huttiense_NFYY_53159__.RAST.CDS.791, Herbaspirillum_huttiense_NFYY_53159__.RAST.CDS.793, Herbaspirillum_huttiense_NFYY_53159__.RAST.CDS.794